One subsystem of AGORA2 Enterococcus faecalis ERR2230123, a genome-scale metabolic model of Enterococcus faecalis ERR2230123, version 2.01: 5 reactions and 5 genes.

1. Ferroxidase, EC 1.16.3.1
   4 Fe2+ + 4 H+ + O2 → 4 Fe3+ + 2 H2O  (cytosol)
   Genes: ERR2230123.contigs.RAST.CDS.2558

2. GTP diphosphokinase, EC 2.7.6.5
   ATP + GTP → AMP + Guanosine 3-diphosphate 5-triphosphate + H+  (cytosol)
   Genes: ERR2230123.contigs.RAST.CDS.1073 or ERR2230123.contigs.RAST.CDS.2786

3. 5-Nucleotidase (dTMP), EC 3.1.3.35, 3.1.3.5, 3.1.3.89
   H2O + NMN → phosphate + N-Ribosylnicotinamide  (cytosol)
   Genes: ERR2230123.contigs.RAST.CDS.1627

4. Riboflavin Kinase, EC 2.7.1.26
   ATP + Riboflavin → ADP + FMN + H+  (cytosol)
   Genes: ERR2230123.contigs.RAST.CDS.486 and ERR2230123.contigs.RAST.CDS.486

5. FMN Adenylyltransferase, EC 2.7.7.2
   ATP + FMN + H+ → FAD + Diphosphate  (cytosol)
   Genes: ERR2230123.contigs.RAST.CDS.486 and ERR2230123.contigs.RAST.CDS.486

Subsystem: Vitamin B2 metabolism